# Glycolysis / Gluconeogenesis - Haloterrigena alkaliphila
KEGG pathway hakz00010
Organism: Haloterrigena alkaliphila (Prokaryotes > Archaea > Methanobacteriota > Haloterrigena)
Derived from the reference map by orthology, which does not show that the pathway is active here.
Class: Metabolism > Carbohydrate metabolism

Glycolysis is the process of converting glucose into pyruvate and generating small amounts of ATP (energy) and NADH (reducing power). It is a central pathway that produces important precursor metabolites: six-carbon compounds of glucose-6P and fructose-6P and three-carbon compounds of glycerone-P, glyceraldehyde-3P, glycerate-3P, phosphoenolpyruvate, and pyruvate. Acetyl-CoA, another important precursor metabolite, is produced by oxidative decarboxylation of pyruvate. When the enzyme genes of this pathway are examined in completely sequenced genomes, the reaction steps of three-carbon compounds from glycerone-P to pyruvate form a conserved core module, which is found in almost all organisms and which sometimes contains operon structures in bacterial genomes. Gluconeogenesis is a synthesis pathway of glucose from noncarbohydrate precursors. It is essentially a reversal of glycolysis with minor variations of alternative paths.

Gluconeogenesis, oxaloacetate => fructose-6P (module M00003, complete in this genome)
1. Oxaloacetate => Phosphoenolpyruvate. ATP + Oxaloacetate <=> ADP + Phosphoenolpyruvate + CO2 (R00341, EC 4.1.1.49). Catalysed by phosphoenolpyruvate carboxykinase (ATP): J0X25_14415.
2. Phosphoenolpyruvate <=> 2-Phospho-D-glycerate. 2-Phospho-D-glycerate <=> Phosphoenolpyruvate + H2O (R00658, EC 4.2.1.11). Catalysed by enolase 1/2/3: eno (J0X25_18690).
3. 2-Phospho-D-glycerate <=> 3-Phospho-D-glycerate (R01518, EC 5.4.2.12). Catalysed by 2,3-bisphosphoglycerate-independent phosphoglycerate mutase: gpmI (J0X25_10425).
4. 3-Phospho-D-glycerate <=> 3-Phospho-D-glyceroyl phosphate. ATP + 3-Phospho-D-glycerate <=> ADP + 3-Phospho-D-glyceroyl phosphate (R01512, EC 2.7.2.3). Catalysed by phosphoglycerate kinase: J0X25_14825.
5. 3-Phospho-D-glyceroyl phosphate <=> D-Glyceraldehyde 3-phosphate. D-Glyceraldehyde 3-phosphate + Orthophosphate + NAD+ <=> 3-Phospho-D-glyceroyl phosphate + NADH + H+ (R01061, EC 1.2.1.59). Catalysed by glyceraldehyde-3-phosphate dehydrogenase (NAD(P)+) (phosphorylating): J0X25_07830. Alternatively: D-Glyceraldehyde 3-phosphate + Orthophosphate + NADP+ <=> 3-Phospho-D-glyceroyl phosphate + NADPH + H+ (R01063, EC 1.2.1.59). Catalysed by glyceraldehyde-3-phosphate dehydrogenase (NAD(P)+) (phosphorylating): J0X25_07830.
6. D-Glyceraldehyde 3-phosphate <=> Glycerone phosphate (R01015, EC 5.3.1.1). Catalysed by triosephosphate isomerase (TIM): tpiA (J0X25_16230).
7. Glycerone phosphate + D-Glyceraldehyde 3-phosphate <=> D-Fructose 1,6-bisphosphate. D-Fructose 1,6-bisphosphate <=> Glycerone phosphate + D-Glyceraldehyde 3-phosphate (R01068, EC 4.1.2.13). Catalysed by fructose-bisphosphate aldolase, class I: J0X25_12790; fructose-bisphosphate aldolase / 2-amino-3,7-dideoxy-D-threo-hept-6-ulosonate synthase: J0X25_11090.
8. D-Fructose 1,6-bisphosphate => D-Fructose 6-phosphate. D-Fructose 1,6-bisphosphate + H2O <=> D-Fructose 6-phosphate + Orthophosphate (R00762, EC 3.1.3.11). Catalysed by fructose-1,6-bisphosphatase I: J0X25_12785.

Pyruvate oxidation, pyruvate => acetyl-CoA (module M00307, complete in this genome)
1. Pyruvate + Thiamin diphosphate => 2-(alpha-Hydroxyethyl)thiamine diphosphate. Pyruvate + Thiamin diphosphate <=> 2-(alpha-Hydroxyethyl)thiamine diphosphate + CO2 (R00014, EC 1.2.4.1). Catalysed by pyruvate dehydrogenase E1 component subunit alpha: pdhA (J0X25_05815), pdhA (J0X25_09815); pyruvate dehydrogenase E1 component subunit beta: J0X25_05810, J0X25_09820.
2. 2-(alpha-Hydroxyethyl)thiamine diphosphate + Enzyme N6-(lipoyl)lysine <=> [Dihydrolipoyllysine-residue acetyltransferase] S-acetyldihydrolipoyllysine + Thiamin diphosphate (R03270, EC 1.2.4.1). Catalysed by pyruvate dehydrogenase E1 component subunit alpha: pdhA; pyruvate dehydrogenase E1 component subunit beta: J0X25_05810, J0X25_09820.
3. [Dihydrolipoyllysine-residue acetyltransferase] S-acetyldihydrolipoyllysine <=> Acetyl-CoA + Enzyme N6-(dihydrolipoyl)lysine. Acetyl-CoA + Enzyme N6-(dihydrolipoyl)lysine <=> CoA + [Dihydrolipoyllysine-residue acetyltransferase] S-acetyldihydrolipoyllysine (R02569, EC 2.3.1.12). Catalysed by pyruvate dehydrogenase E2 component (dihydrolipoyllysine-residue acetyltransferase): J0X25_05805, J0X25_09830.
Alternative to steps 1-3: Pyruvate => Acetyl-CoA. Pyruvate + CoA + NAD+ <=> Acetyl-CoA + CO2 + NADH + H+ (R00209, EC 1.2.1.104). Catalysed by pyruvate dehydrogenase E1 component subunit alpha: pdhA; pyruvate dehydrogenase E1 component subunit beta: J0X25_05810, J0X25_09820; dihydrolipoyl dehydrogenase: lpdA (J0X25_05790), lpdA (J0X25_09825), lpdA (J0X25_19200); pyruvate dehydrogenase E2 component (dihydrolipoyllysine-residue acetyltransferase): J0X25_05805, J0X25_09830. Alternatively: 2 Reduced ferredoxin + Acetyl-CoA + CO2 + 2 H+ <=> 2 Oxidized ferredoxin + Pyruvate + CoA (R01196, EC 1.2.7.1, 1.2.7.11). Catalysed by pyruvate ferredoxin oxidoreductase alpha subunit: J0X25_14075; pyruvate ferredoxin oxidoreductase beta subunit: J0X25_14080; 2-oxoglutarate/2-oxoacid ferredoxin oxidoreductase subunit alpha: J0X25_16735; 2-oxoglutarate/2-oxoacid ferredoxin oxidoreductase subunit beta: J0X25_16730.
4. Enzyme N6-(dihydrolipoyl)lysine <=> Enzyme N6-(lipoyl)lysine. Enzyme N6-(dihydrolipoyl)lysine + NAD+ <=> Enzyme N6-(lipoyl)lysine + NADH + H+ (R07618, EC 1.8.1.4). Catalysed by dihydrolipoyl dehydrogenase: lpdA.

Glycolysis (Embden-Meyerhof pathway), glucose => pyruvate (module M00001, partly present)
1. alpha-D-Glucose => alpha-D-Glucose 6-phosphate. ATP + alpha-D-Glucose <=> ADP + alpha-D-Glucose 6-phosphate (R01786, EC 2.7.1.2). Catalysed by glucokinase: J0X25_03035.
2. alpha-D-Glucose 6-phosphate <=> D-Fructose 6-phosphate (R13199, EC 5.3.1.9). Catalysed by glucose-6-phosphate isomerase: J0X25_10955.
3. D-Fructose 6-phosphate => D-Fructose 1,6-bisphosphate. Reaction R00756 or R05805. No gene is listed for this step.
4. D-Fructose 1,6-bisphosphate <=> Glycerone phosphate + D-Glyceraldehyde 3-phosphate. Reaction R01068 (J0X25_12790, J0X25_11090), as in step 7 of module M00003.
5. Glycerone phosphate <=> D-Glyceraldehyde 3-phosphate. Reaction R01015 (tpiA), as in step 6 of module M00003.
6. D-Glyceraldehyde 3-phosphate <=> 3-Phospho-D-glyceroyl phosphate. Reaction R01061 (J0X25_07830), as in step 5 of module M00003. Alternatively: Reaction R01063 (J0X25_07830), as in step 5 of module M00003.
7. 3-Phospho-D-glyceroyl phosphate <=> 3-Phospho-D-glycerate. Reaction R01512 (J0X25_14825), as in step 4 of module M00003.
8. 3-Phospho-D-glycerate <=> 2-Phospho-D-glycerate. Reaction R01518 (gpmI), as in step 3 of module M00003.
9. 2-Phospho-D-glycerate <=> Phosphoenolpyruvate. Reaction R00658 (eno), as in step 2 of module M00003.
10. Phosphoenolpyruvate => Pyruvate. ATP + Pyruvate <=> ADP + Phosphoenolpyruvate (R00200, EC 2.7.1.40). Catalysed by pyruvate kinase: pyk (J0X25_11180).

Further reactions
beta-D-Glucose => beta-D-Glucose 6-phosphate. ATP + beta-D-Glucose <=> ADP + beta-D-Glucose 6-phosphate (R01600, EC 2.7.1.2). Catalysed by glucokinase: J0X25_03035.
alpha-D-Glucose 6-phosphate <=> beta-D-Glucose 6-phosphate (R02739, EC 5.3.1.9). Catalysed by glucose-6-phosphate isomerase: J0X25_10955.
alpha-D-Glucose 6-phosphate <=> beta-D-Fructose 6-phosphate (R02740, EC 5.3.1.9). Catalysed by glucose-6-phosphate isomerase: J0X25_10955.
D-Glyceraldehyde 3-phosphate => 3-Phospho-D-glycerate. D-Glyceraldehyde 3-phosphate + NADP+ + H2O <=> 3-Phospho-D-glycerate + NADPH + H+ (R01058, EC 1.2.1.90). Catalysed by glyceraldehyde-3-phosphate dehydrogenase [NAD(P)+]: J0X25_14945.
D-Glyceraldehyde 3-phosphate => 3-Phospho-D-glycerate. D-Glyceraldehyde 3-phosphate + NAD+ + H2O <=> 3-Phospho-D-glycerate + NADH + H+ (R10860, EC 1.2.1.90). Catalysed by glyceraldehyde-3-phosphate dehydrogenase [NAD(P)+]: J0X25_14945.
Pyruvate <=> Phosphoenolpyruvate. ATP + Pyruvate + H2O <=> AMP + Phosphoenolpyruvate + Orthophosphate (R00199, EC 2.7.9.2). Catalysed by pyruvate, water dikinase: ppsA (J0X25_11225).
Acetyl-CoA => Acetate. ATP + Acetate + CoA <=> ADP + Acetyl-CoA + Orthophosphate (R00229, EC 6.2.1.13). Catalysed by acetate---CoA ligase (ADP-forming) subunit alpha: J0X25_09625, J0X25_09845; acetate---CoA ligase (ADP-forming) subunit beta: J0X25_09630; acetate---CoA ligase (ADP-forming): J0X25_14900.
Acetate => Acetyl-CoA. ATP + Acetate + CoA <=> AMP + Diphosphate + Acetyl-CoA (R00235, EC 6.2.1.1). Catalysed by acetyl-CoA synthetase: J0X25_02675, acs (J0X25_11950), acs (J0X25_11960), J0X25_13495, J0X25_16560, J0X25_19045, J0X25_19050.
Acetaldehyde <=> Acetate. Acetaldehyde + NAD+ + H2O <=> Acetate + NADH + H+ (R00710, EC 1.2.1.3). Catalysed by aldehyde dehydrogenase (NAD+): J0X25_02495, J0X25_04470, J0X25_12690, J0X25_16275.
Ethanol <=> Acetaldehyde. Ethanol + NAD+ <=> Acetaldehyde + NADH + H+ (R00754, EC 1.1.1.1). Catalysed by alcohol dehydrogenase: J0X25_01125, J0X25_02490, J0X25_07470, J0X25_18305.
D-Glucose 1-phosphate <=> alpha-D-Glucose 6-phosphate (R00959, EC 5.4.2.2). Catalysed by phosphomannomutase / phosphoglucomutase: glmM (J0X25_06930).

Compounds on the reference map, across all species
Pyruvate; Acetyl-CoA; D-Glucose; Acetate; Oxaloacetate; Thiamin diphosphate; Phosphoenolpyruvate; Acetaldehyde; D-Fructose 6-phosphate; D-Glucose 1-phosphate; Glycerone phosphate; D-Glyceraldehyde 3-phosphate; (S)-Lactate; 3-Phospho-D-glycerate; beta-D-Glucose; 3-Phospho-D-glyceroyl phosphate; alpha-D-Glucose; D-Fructose 1,6-bisphosphate; Ethanol; 2-Phospho-D-glycerate; alpha-D-Glucose 6-phosphate; 2,3-Bisphospho-D-glycerate; beta-D-Glucose 6-phosphate; Salicin; 2-(alpha-Hydroxyethyl)thiamine diphosphate; Arbutin; Arbutin 6-phosphate; Salicin 6-phosphate; Enzyme N6-(lipoyl)lysine; Enzyme N6-(dihydrolipoyl)lysine; [Dihydrolipoyllysine-residue acetyltransferase] S-acetyldihydrolipoyllysine

Modules complete in this genome
Glycolysis, core module involving three-carbon compounds (M00002)
Gluconeogenesis, oxaloacetate => fructose-6P (M00003)
Pyruvate oxidation, pyruvate => acetyl-CoA (M00307)

Related pathways
Citrate cycle (TCA cycle); Pentose phosphate pathway; Starch and sucrose metabolism; Pyruvate metabolism; Propanoate metabolism; Carbon fixation by Calvin cycle
